# maker-scaffold17743-snap-gene-0.3 targets (part 4 of 5)

Organism: Castanea mollissima
Source: PlantRegMap

Genes with the motif in their promoter, continued:
maker-scaffold01207-augustus-gene-0.36, maker-scaffold01211-snap-gene-0.38, maker-scaffold01216-augustus-gene-0.30, maker-scaffold01217-augustus-gene-0.27, maker-scaffold01222-snap-gene-0.45, maker-scaffold01222-snap-gene-0.46, maker-scaffold01228-augustus-gene-0.65, maker-scaffold01228-snap-gene-0.70, maker-scaffold01233-augustus-gene-0.26, maker-scaffold01235-snap-gene-0.26, maker-scaffold01237-augustus-gene-0.23, maker-scaffold01238-augustus-gene-0.41, maker-scaffold01241-augustus-gene-0.35, maker-scaffold01245-snap-gene-0.39, maker-scaffold01255-snap-gene-0.33, maker-scaffold01257-augustus-gene-0.27, maker-scaffold01257-snap-gene-0.31, maker-scaffold01258-snap-gene-0.32, maker-scaffold01259-snap-gene-0.38, maker-scaffold01260-snap-gene-0.21, maker-scaffold01268-snap-gene-0.36, maker-scaffold01271-snap-gene-0.51, maker-scaffold01279-snap-gene-0.42, maker-scaffold01279-snap-gene-0.46, maker-scaffold01280-snap-gene-0.29,
maker-scaffold01286-augustus-gene-0.15, maker-scaffold01288-snap-gene-0.33, maker-scaffold01290-augustus-gene-0.16, maker-scaffold01293-augustus-gene-0.31, maker-scaffold01305-snap-gene-0.23, maker-scaffold01312-augustus-gene-0.33, maker-scaffold01313-snap-gene-0.47, maker-scaffold01313-snap-gene-0.51, maker-scaffold01317-snap-gene-0.35, maker-scaffold01329-snap-gene-0.27, maker-scaffold01331-augustus-gene-0.27, maker-scaffold01335-augustus-gene-0.51, maker-scaffold01338-augustus-gene-0.35, maker-scaffold01338-snap-gene-0.45, maker-scaffold01341-snap-gene-0.46, maker-scaffold01349-augustus-gene-0.36, maker-scaffold01361-snap-gene-0.32, maker-scaffold01368-snap-gene-0.32, maker-scaffold01371-snap-gene-0.38, maker-scaffold01372-augustus-gene-0.32, maker-scaffold01372-augustus-gene-0.33, maker-scaffold01375-snap-gene-0.39, maker-scaffold01377-augustus-gene-0.27, maker-scaffold01378-augustus-gene-0.24, maker-scaffold01388-augustus-gene-0.37,
maker-scaffold01398-snap-gene-0.37, maker-scaffold01401-snap-gene-0.24, maker-scaffold01408-augustus-gene-0.29, maker-scaffold01411-augustus-gene-0.48, maker-scaffold01413-snap-gene-0.32, maker-scaffold01420-snap-gene-0.35, maker-scaffold01421-snap-gene-0.33, maker-scaffold01424-augustus-gene-0.33, maker-scaffold01425-augustus-gene-0.43, maker-scaffold01426-augustus-gene-0.28, maker-scaffold01438-augustus-gene-0.24, maker-scaffold01440-augustus-gene-0.31, maker-scaffold01440-snap-gene-0.32, maker-scaffold01442-augustus-gene-0.25, maker-scaffold01447-augustus-gene-0.27, maker-scaffold01451-snap-gene-0.30, maker-scaffold01455-augustus-gene-0.34, maker-scaffold01455-snap-gene-0.45, maker-scaffold01461-snap-gene-0.28, maker-scaffold01463-augustus-gene-0.32, maker-scaffold01463-snap-gene-0.37, maker-scaffold01469-augustus-gene-0.28, maker-scaffold01475-augustus-gene-0.36, maker-scaffold01479-augustus-gene-0.25, maker-scaffold01480-augustus-gene-0.30,
maker-scaffold01487-augustus-gene-0.23, maker-scaffold01513-augustus-gene-0.29, maker-scaffold01514-augustus-gene-0.23, maker-scaffold01524-augustus-gene-0.26, maker-scaffold01532-augustus-gene-0.20, maker-scaffold01551-snap-gene-0.40, maker-scaffold01552-snap-gene-0.34, maker-scaffold01553-augustus-gene-0.29, maker-scaffold01558-snap-gene-0.26, maker-scaffold01569-snap-gene-0.39, maker-scaffold01576-snap-gene-0.33, maker-scaffold01579-snap-gene-0.35, maker-scaffold01590-snap-gene-0.46, maker-scaffold01601-augustus-gene-0.35, maker-scaffold01605-snap-gene-0.38, maker-scaffold01609-augustus-gene-0.37, maker-scaffold01624-snap-gene-0.34, maker-scaffold01627-snap-gene-0.42, maker-scaffold01642-augustus-gene-0.36, maker-scaffold01642-snap-gene-0.40, maker-scaffold01645-augustus-gene-0.32, maker-scaffold01645-snap-gene-0.37, maker-scaffold01651-snap-gene-0.37, maker-scaffold01665-snap-gene-0.18, maker-scaffold01666-snap-gene-0.26,
maker-scaffold01692-snap-gene-0.26, maker-scaffold01703-augustus-gene-0.36, maker-scaffold01704-augustus-gene-0.26, maker-scaffold01714-snap-gene-0.37, maker-scaffold01730-augustus-gene-0.34, maker-scaffold01738-augustus-gene-0.31, maker-scaffold01746-augustus-gene-0.17, maker-scaffold01750-augustus-gene-0.33, maker-scaffold01751-snap-gene-0.22, maker-scaffold01756-augustus-gene-0.23, maker-scaffold01768-augustus-gene-0.34, maker-scaffold01780-snap-gene-0.22, maker-scaffold01782-snap-gene-0.29, maker-scaffold01799-augustus-gene-0.30, maker-scaffold01809-augustus-gene-0.16, maker-scaffold01814-augustus-gene-0.29, maker-scaffold01818-snap-gene-0.28, maker-scaffold01822-snap-gene-0.32, maker-scaffold01823-augustus-gene-0.19, maker-scaffold01843-snap-gene-0.24, maker-scaffold01846-snap-gene-0.48, maker-scaffold01846-snap-gene-0.50, maker-scaffold01849-augustus-gene-0.30, maker-scaffold01856-augustus-gene-0.25, maker-scaffold01858-snap-gene-0.36,
maker-scaffold01863-augustus-gene-0.20, maker-scaffold01868-augustus-gene-0.12, maker-scaffold01868-augustus-gene-0.14, maker-scaffold01877-snap-gene-0.19, maker-scaffold01881-augustus-gene-0.28, maker-scaffold01881-snap-gene-0.31, maker-scaffold01890-augustus-gene-0.37, maker-scaffold01893-augustus-gene-0.33, maker-scaffold01896-augustus-gene-0.20, maker-scaffold01915-snap-gene-0.31, maker-scaffold01917-augustus-gene-0.26, maker-scaffold01921-augustus-gene-0.26, maker-scaffold01931-augustus-gene-0.28, maker-scaffold01935-snap-gene-0.30, maker-scaffold01946-snap-gene-0.42, maker-scaffold01946-snap-gene-0.43, maker-scaffold01951-augustus-gene-0.37, maker-scaffold01953-snap-gene-0.34, maker-scaffold01958-snap-gene-0.26, maker-scaffold01963-snap-gene-0.31, maker-scaffold01965-snap-gene-0.31, maker-scaffold01970-snap-gene-0.43, maker-scaffold01979-snap-gene-0.17, maker-scaffold01985-augustus-gene-0.16, maker-scaffold01997-augustus-gene-0.17,
maker-scaffold02012-snap-gene-0.13, maker-scaffold02022-snap-gene-0.22, maker-scaffold02025-augustus-gene-0.36, maker-scaffold02026-augustus-gene-0.21, maker-scaffold02029-augustus-gene-0.26, maker-scaffold02033-snap-gene-0.32, maker-scaffold02038-augustus-gene-0.22, maker-scaffold02052-snap-gene-0.25, maker-scaffold02060-augustus-gene-0.35, maker-scaffold02060-snap-gene-0.43, maker-scaffold02076-augustus-gene-0.24, maker-scaffold02077-snap-gene-0.44, maker-scaffold02083-augustus-gene-0.29, maker-scaffold02084-augustus-gene-0.25, maker-scaffold02092-augustus-gene-0.32, maker-scaffold02093-augustus-gene-0.35, maker-scaffold02093-augustus-gene-0.38, maker-scaffold02099-augustus-gene-0.29, maker-scaffold02099-snap-gene-0.33, maker-scaffold02112-snap-gene-0.22, maker-scaffold02123-augustus-gene-0.28, maker-scaffold02123-snap-gene-0.29, maker-scaffold02135-augustus-gene-0.31, maker-scaffold02139-augustus-gene-0.24, maker-scaffold02141-augustus-gene-0.25,
maker-scaffold02145-snap-gene-0.30, maker-scaffold02148-augustus-gene-0.31, maker-scaffold02154-augustus-gene-0.21, maker-scaffold02167-snap-gene-0.22, maker-scaffold02180-augustus-gene-0.15, maker-scaffold02193-augustus-gene-0.24, maker-scaffold02194-augustus-gene-0.23, maker-scaffold02203-augustus-gene-0.24, maker-scaffold02219-augustus-gene-0.26, maker-scaffold02221-augustus-gene-0.24, maker-scaffold02228-snap-gene-0.38, maker-scaffold02264-snap-gene-0.27, maker-scaffold02266-snap-gene-0.28, maker-scaffold02290-augustus-gene-0.19, maker-scaffold02294-augustus-gene-0.23, maker-scaffold02305-snap-gene-0.41, maker-scaffold02319-augustus-gene-0.30, maker-scaffold02322-snap-gene-0.51, maker-scaffold02328-augustus-gene-0.17, maker-scaffold02338-augustus-gene-0.25, maker-scaffold02345-augustus-gene-0.24, maker-scaffold02350-augustus-gene-0.22, maker-scaffold02351-snap-gene-0.23, maker-scaffold02356-augustus-gene-0.21, maker-scaffold02359-snap-gene-0.23,
maker-scaffold02365-snap-gene-0.18, maker-scaffold02400-augustus-gene-0.9, maker-scaffold02402-snap-gene-0.20, maker-scaffold02406-snap-gene-0.26, maker-scaffold02418-augustus-gene-0.23, maker-scaffold02424-snap-gene-0.19, maker-scaffold02432-snap-gene-0.33, maker-scaffold02437-snap-gene-0.46, maker-scaffold02448-snap-gene-0.25, maker-scaffold02451-snap-gene-0.31, maker-scaffold02452-augustus-gene-0.14, maker-scaffold02474-augustus-gene-0.29, maker-scaffold02482-snap-gene-0.18, maker-scaffold02487-augustus-gene-0.20, maker-scaffold02506-snap-gene-0.19, maker-scaffold02516-snap-gene-0.21, maker-scaffold02520-snap-gene-0.25, maker-scaffold02526-augustus-gene-0.20, maker-scaffold02535-snap-gene-0.28, maker-scaffold02540-snap-gene-0.25, maker-scaffold02544-augustus-gene-0.20, maker-scaffold02544-snap-gene-0.22, maker-scaffold02552-augustus-gene-0.14, maker-scaffold02555-snap-gene-0.31, maker-scaffold02558-snap-gene-0.26,
maker-scaffold02559-snap-gene-0.29, maker-scaffold02563-augustus-gene-0.14, maker-scaffold02568-snap-gene-0.40, maker-scaffold02569-augustus-gene-0.18, maker-scaffold02581-augustus-gene-0.30, maker-scaffold02595-augustus-gene-0.25, maker-scaffold02615-snap-gene-0.29, maker-scaffold02615-snap-gene-0.33, maker-scaffold02621-augustus-gene-0.19, maker-scaffold02626-augustus-gene-0.19, maker-scaffold02629-snap-gene-0.17, maker-scaffold02644-augustus-gene-0.35, maker-scaffold02648-snap-gene-0.13, maker-scaffold02651-augustus-gene-0.23, maker-scaffold02654-snap-gene-0.40, maker-scaffold02655-snap-gene-0.27, maker-scaffold02675-snap-gene-0.18, maker-scaffold02688-snap-gene-0.25, maker-scaffold02688-snap-gene-0.27, maker-scaffold02689-augustus-gene-0.27, maker-scaffold02690-augustus-gene-0.15, maker-scaffold02698-augustus-gene-0.21, maker-scaffold02707-augustus-gene-0.21, maker-scaffold02715-snap-gene-0.24, maker-scaffold02718-augustus-gene-0.12,
maker-scaffold02731-augustus-gene-0.20, maker-scaffold02731-augustus-gene-0.22, maker-scaffold02732-snap-gene-0.20, maker-scaffold02740-augustus-gene-0.17, maker-scaffold02742-augustus-gene-0.18, maker-scaffold02753-augustus-gene-0.25, maker-scaffold02753-augustus-gene-0.26, maker-scaffold02762-augustus-gene-0.21, maker-scaffold02770-augustus-gene-0.19, maker-scaffold02770-snap-gene-0.21, maker-scaffold02778-augustus-gene-0.16, maker-scaffold02779-augustus-gene-0.18, maker-scaffold02789-snap-gene-0.14, maker-scaffold02792-snap-gene-0.20, maker-scaffold02794-augustus-gene-0.16, maker-scaffold02816-snap-gene-0.21, maker-scaffold02824-augustus-gene-0.22, maker-scaffold02829-snap-gene-0.29, maker-scaffold02833-augustus-gene-0.27, maker-scaffold02837-augustus-gene-0.28, maker-scaffold02839-augustus-gene-0.19, maker-scaffold02841-snap-gene-0.29, maker-scaffold02851-augustus-gene-0.23, maker-scaffold02853-augustus-gene-0.29, maker-scaffold02868-snap-gene-0.20,
maker-scaffold02875-snap-gene-0.24, maker-scaffold02895-augustus-gene-0.24, maker-scaffold02930-augustus-gene-0.11, maker-scaffold02934-augustus-gene-0.36, maker-scaffold02939-augustus-gene-0.16, maker-scaffold02940-augustus-gene-0.16, maker-scaffold02978-augustus-gene-0.25, maker-scaffold02981-snap-gene-0.26, maker-scaffold02991-snap-gene-0.31, maker-scaffold02999-augustus-gene-0.25, maker-scaffold03004-augustus-gene-0.14, maker-scaffold03013-snap-gene-0.23, maker-scaffold03048-augustus-gene-0.19, maker-scaffold03051-snap-gene-0.19, maker-scaffold03055-augustus-gene-0.21, maker-scaffold03100-snap-gene-0.21, maker-scaffold03101-snap-gene-0.26, maker-scaffold03113-augustus-gene-0.13, maker-scaffold03154-snap-gene-0.18, maker-scaffold03158-augustus-gene-0.32, maker-scaffold03165-snap-gene-0.21, maker-scaffold03171-snap-gene-0.24, maker-scaffold03181-snap-gene-0.24, maker-scaffold03231-augustus-gene-0.22, maker-scaffold03240-snap-gene-0.23,
maker-scaffold03259-augustus-gene-0.38, maker-scaffold03260-augustus-gene-0.21, maker-scaffold03269-augustus-gene-0.15, maker-scaffold03272-snap-gene-0.23, maker-scaffold03277-augustus-gene-0.21, maker-scaffold03284-augustus-gene-0.19, maker-scaffold03298-augustus-gene-0.21, maker-scaffold03300-snap-gene-0.25, maker-scaffold03308-snap-gene-0.26, maker-scaffold03309-snap-gene-0.30, maker-scaffold03316-augustus-gene-0.19, maker-scaffold03321-snap-gene-0.22, maker-scaffold03324-augustus-gene-0.20, maker-scaffold03327-augustus-gene-0.21, maker-scaffold03327-snap-gene-0.26, maker-scaffold03337-augustus-gene-0.13, maker-scaffold03337-augustus-gene-0.14, maker-scaffold03339-snap-gene-0.18, maker-scaffold03370-snap-gene-0.28, maker-scaffold03374-snap-gene-0.21, maker-scaffold03375-augustus-gene-0.14, maker-scaffold03393-augustus-gene-0.21, maker-scaffold03404-snap-gene-0.31, maker-scaffold03428-snap-gene-0.16, maker-scaffold03438-augustus-gene-0.10,
maker-scaffold03443-augustus-gene-0.17, maker-scaffold03450-augustus-gene-0.18, maker-scaffold03467-augustus-gene-0.18, maker-scaffold03483-augustus-gene-0.17, maker-scaffold03490-snap-gene-0.25, maker-scaffold03509-augustus-gene-0.23, maker-scaffold03524-augustus-gene-0.22, maker-scaffold03535-snap-gene-0.27, maker-scaffold03541-augustus-gene-0.16, maker-scaffold03541-snap-gene-0.19, maker-scaffold03551-augustus-gene-0.11, maker-scaffold03555-snap-gene-0.17, maker-scaffold03556-augustus-gene-0.22, maker-scaffold03564-augustus-gene-0.15, maker-scaffold03577-snap-gene-0.23, maker-scaffold03579-augustus-gene-0.17, maker-scaffold03595-snap-gene-0.28, maker-scaffold03600-snap-gene-0.18, maker-scaffold03602-snap-gene-0.19, maker-scaffold03620-augustus-gene-0.11, maker-scaffold03620-augustus-gene-0.13, maker-scaffold03624-augustus-gene-0.16, maker-scaffold03639-augustus-gene-0.18, maker-scaffold03649-snap-gene-0.21, maker-scaffold03653-augustus-gene-0.8,
maker-scaffold03659-augustus-gene-0.18, maker-scaffold03666-augustus-gene-0.15, maker-scaffold03683-augustus-gene-0.24, maker-scaffold03692-augustus-gene-0.7, maker-scaffold03701-snap-gene-0.13, maker-scaffold03708-snap-gene-0.19, maker-scaffold03724-augustus-gene-0.22, maker-scaffold03731-snap-gene-0.16, maker-scaffold03749-augustus-gene-0.14, maker-scaffold03760-augustus-gene-0.14, maker-scaffold03778-snap-gene-0.22, maker-scaffold03790-snap-gene-0.27, maker-scaffold03798-augustus-gene-0.13, maker-scaffold03809-augustus-gene-0.15, maker-scaffold03813-augustus-gene-0.19, maker-scaffold03816-snap-gene-0.31, maker-scaffold03827-augustus-gene-0.19, maker-scaffold03830-augustus-gene-0.17, maker-scaffold03834-snap-gene-0.16, maker-scaffold03840-snap-gene-0.21, maker-scaffold03851-augustus-gene-0.22, maker-scaffold03853-snap-gene-0.27, maker-scaffold03861-snap-gene-0.19, maker-scaffold03868-snap-gene-0.15, maker-scaffold03869-snap-gene-0.37,
maker-scaffold03880-snap-gene-0.33, maker-scaffold03892-snap-gene-0.25, maker-scaffold03892-snap-gene-0.29, maker-scaffold03914-augustus-gene-0.13, maker-scaffold03942-snap-gene-0.16, maker-scaffold03980-augustus-gene-0.14, maker-scaffold03991-augustus-gene-0.19, maker-scaffold03991-snap-gene-0.22, maker-scaffold03994-snap-gene-0.21, maker-scaffold04010-snap-gene-0.19, maker-scaffold04017-augustus-gene-0.20, maker-scaffold04044-snap-gene-0.23, maker-scaffold04049-snap-gene-0.25, maker-scaffold04054-snap-gene-0.16, maker-scaffold04059-snap-gene-0.17, maker-scaffold04063-snap-gene-0.28, maker-scaffold04064-snap-gene-0.27, maker-scaffold04072-augustus-gene-0.16, maker-scaffold04079-snap-gene-0.21, maker-scaffold04080-snap-gene-0.14, maker-scaffold04090-augustus-gene-0.12, maker-scaffold04094-augustus-gene-0.12, maker-scaffold04096-augustus-gene-0.16, maker-scaffold04113-augustus-gene-0.9, maker-scaffold04127-augustus-gene-0.9,
maker-scaffold04135-augustus-gene-0.9, maker-scaffold04137-snap-gene-0.21, maker-scaffold04153-snap-gene-0.15, maker-scaffold04154-snap-gene-0.20, maker-scaffold04189-snap-gene-0.19, maker-scaffold04205-snap-gene-0.15, maker-scaffold04215-snap-gene-0.18, maker-scaffold04222-augustus-gene-0.12, maker-scaffold04226-snap-gene-0.27, maker-scaffold04232-snap-gene-0.24, maker-scaffold04232-snap-gene-0.25, maker-scaffold04241-augustus-gene-0.18, maker-scaffold04241-snap-gene-0.21, maker-scaffold04250-snap-gene-0.27, maker-scaffold04252-augustus-gene-0.10, maker-scaffold04252-augustus-gene-0.9, maker-scaffold04266-augustus-gene-0.11, maker-scaffold04276-snap-gene-0.23, maker-scaffold04280-augustus-gene-0.28, maker-scaffold04285-augustus-gene-0.21, maker-scaffold04325-augustus-gene-0.6, maker-scaffold04349-augustus-gene-0.8, maker-scaffold04367-snap-gene-0.15, maker-scaffold04373-snap-gene-0.15, maker-scaffold04374-snap-gene-0.16,
maker-scaffold04397-augustus-gene-0.20, maker-scaffold04404-snap-gene-0.16, maker-scaffold04419-snap-gene-0.24, maker-scaffold04422-snap-gene-0.36, maker-scaffold04425-augustus-gene-0.12, maker-scaffold04429-augustus-gene-0.12, maker-scaffold04448-augustus-gene-0.11, maker-scaffold04453-augustus-gene-0.15, maker-scaffold04461-augustus-gene-0.22, maker-scaffold04471-augustus-gene-0.9, maker-scaffold04482-augustus-gene-0.14, maker-scaffold04500-snap-gene-0.20, maker-scaffold04502-snap-gene-0.30, maker-scaffold04505-augustus-gene-0.13, maker-scaffold04558-augustus-gene-0.8, maker-scaffold04574-augustus-gene-0.13, maker-scaffold04577-snap-gene-0.14, maker-scaffold04587-snap-gene-0.10, maker-scaffold04594-augustus-gene-0.23, maker-scaffold04624-augustus-gene-0.18, maker-scaffold04625-augustus-gene-0.19, maker-scaffold04629-snap-gene-0.18, maker-scaffold04651-snap-gene-0.16, maker-scaffold04656-augustus-gene-0.20, maker-scaffold04662-augustus-gene-0.23,
maker-scaffold04670-snap-gene-0.19, maker-scaffold04694-snap-gene-0.21, maker-scaffold04699-snap-gene-0.13, maker-scaffold04724-snap-gene-0.19, maker-scaffold04724-snap-gene-0.22, maker-scaffold04734-snap-gene-0.9, maker-scaffold04758-snap-gene-0.15, maker-scaffold04762-augustus-gene-0.18, maker-scaffold04764-augustus-gene-0.14, maker-scaffold04765-snap-gene-0.14, maker-scaffold04774-augustus-gene-0.9, maker-scaffold04798-augustus-gene-0.12, maker-scaffold04837-snap-gene-0.22, maker-scaffold04837-snap-gene-0.24, maker-scaffold04841-augustus-gene-0.17, maker-scaffold04851-augustus-gene-0.19, maker-scaffold04854-snap-gene-0.14, maker-scaffold04875-augustus-gene-0.15, maker-scaffold04887-snap-gene-0.11, maker-scaffold04889-augustus-gene-0.25, maker-scaffold04909-snap-gene-0.33, maker-scaffold04911-snap-gene-0.16, maker-scaffold04929-augustus-gene-0.16, maker-scaffold04943-snap-gene-0.22, maker-scaffold04957-augustus-gene-0.18,
maker-scaffold04960-augustus-gene-0.22, maker-scaffold04977-augustus-gene-0.13, maker-scaffold04980-augustus-gene-0.6, maker-scaffold04980-augustus-gene-0.7, maker-scaffold04987-augustus-gene-0.14, maker-scaffold04991-snap-gene-0.12, maker-scaffold04999-augustus-gene-0.20, maker-scaffold05002-augustus-gene-0.14, maker-scaffold05014-augustus-gene-0.13, maker-scaffold05014-augustus-gene-0.16, maker-scaffold05028-augustus-gene-0.13, maker-scaffold05033-augustus-gene-0.14, maker-scaffold05035-snap-gene-0.6, maker-scaffold05041-snap-gene-0.17, maker-scaffold05076-augustus-gene-0.11, maker-scaffold05076-snap-gene-0.16, maker-scaffold05077-augustus-gene-0.6, maker-scaffold05091-snap-gene-0.18, maker-scaffold05100-snap-gene-0.17, maker-scaffold05119-augustus-gene-0.16, maker-scaffold05126-augustus-gene-0.11, maker-scaffold05146-augustus-gene-0.12, maker-scaffold05179-augustus-gene-0.18, maker-scaffold05180-augustus-gene-0.8, maker-scaffold05185-augustus-gene-0.8,
maker-scaffold05187-snap-gene-0.24, maker-scaffold05193-snap-gene-0.25, maker-scaffold05209-augustus-gene-0.13, maker-scaffold05209-snap-gene-0.14, maker-scaffold05291-augustus-gene-0.16, maker-scaffold05311-augustus-gene-0.9, maker-scaffold05314-augustus-gene-0.17, maker-scaffold05335-augustus-gene-0.14, maker-scaffold05342-augustus-gene-0.13, maker-scaffold05342-augustus-gene-0.14, maker-scaffold05357-snap-gene-0.19, maker-scaffold05396-augustus-gene-0.19, maker-scaffold05401-augustus-gene-0.19, maker-scaffold05404-snap-gene-0.27, maker-scaffold05414-snap-gene-0.10, maker-scaffold05419-snap-gene-0.10, maker-scaffold05420-augustus-gene-0.11, maker-scaffold05421-augustus-gene-0.13, maker-scaffold05424-augustus-gene-0.11, maker-scaffold05432-augustus-gene-0.13, maker-scaffold05450-augustus-gene-0.11, maker-scaffold05457-snap-gene-0.18, maker-scaffold05464-augustus-gene-0.18, maker-scaffold05481-snap-gene-0.16, maker-scaffold05487-augustus-gene-0.19,
maker-scaffold05491-augustus-gene-0.15, maker-scaffold05498-augustus-gene-0.12, maker-scaffold05503-augustus-gene-0.22, maker-scaffold05533-augustus-gene-0.5, maker-scaffold05615-snap-gene-0.14, maker-scaffold05636-augustus-gene-0.11, maker-scaffold05642-augustus-gene-0.15, maker-scaffold05662-snap-gene-0.18, maker-scaffold05674-augustus-gene-0.9, maker-scaffold05683-snap-gene-0.15, maker-scaffold05702-augustus-gene-0.13, maker-scaffold05712-augustus-gene-0.10, maker-scaffold05746-augustus-gene-0.11, maker-scaffold05749-snap-gene-0.12, maker-scaffold05789-snap-gene-0.17, maker-scaffold05797-snap-gene-0.7, maker-scaffold05798-snap-gene-0.10, maker-scaffold05802-augustus-gene-0.12, maker-scaffold05835-augustus-gene-0.14, maker-scaffold05839-snap-gene-0.17, maker-scaffold05842-snap-gene-0.14, maker-scaffold05853-augustus-gene-0.10, maker-scaffold05857-augustus-gene-0.13, maker-scaffold05862-augustus-gene-0.9, maker-scaffold05892-augustus-gene-0.15,
maker-scaffold05903-augustus-gene-0.21, maker-scaffold05911-snap-gene-0.17, maker-scaffold05932-snap-gene-0.7, maker-scaffold05944-augustus-gene-0.24, maker-scaffold05982-snap-gene-0.22, maker-scaffold05983-augustus-gene-0.13, maker-scaffold06013-augustus-gene-0.13, maker-scaffold06017-snap-gene-0.19, maker-scaffold06028-augustus-gene-0.5, maker-scaffold06049-snap-gene-0.13, maker-scaffold06102-snap-gene-0.14, maker-scaffold06135-snap-gene-0.27, maker-scaffold06138-snap-gene-0.14, maker-scaffold06178-augustus-gene-0.12, maker-scaffold06197-augustus-gene-0.7, maker-scaffold06202-snap-gene-0.13, maker-scaffold06221-augustus-gene-0.6, maker-scaffold06241-snap-gene-0.12, maker-scaffold06246-augustus-gene-0.10, maker-scaffold06262-snap-gene-0.14, maker-scaffold06262-snap-gene-0.15, maker-scaffold06262-snap-gene-0.16, maker-scaffold06318-snap-gene-0.15, maker-scaffold06375-snap-gene-0.19, maker-scaffold06382-augustus-gene-0.13,
maker-scaffold06395-snap-gene-0.12, maker-scaffold06412-snap-gene-0.19, maker-scaffold06427-snap-gene-0.21, maker-scaffold06446-augustus-gene-0.6, maker-scaffold06451-augustus-gene-0.21, maker-scaffold06468-augustus-gene-0.17, maker-scaffold06474-augustus-gene-0.10, maker-scaffold06532-augustus-gene-0.19, maker-scaffold06533-snap-gene-0.16, maker-scaffold06543-augustus-gene-0.8, maker-scaffold06550-augustus-gene-0.13, maker-scaffold06594-augustus-gene-0.17, maker-scaffold06605-augustus-gene-0.14, maker-scaffold06628-augustus-gene-0.16, maker-scaffold06642-snap-gene-0.11, maker-scaffold06675-augustus-gene-0.12, maker-scaffold06681-snap-gene-0.11, maker-scaffold06689-augustus-gene-0.13, maker-scaffold06728-snap-gene-0.15, maker-scaffold06747-snap-gene-0.10, maker-scaffold06748-augustus-gene-0.14, maker-scaffold06764-augustus-gene-0.12, maker-scaffold06773-snap-gene-0.14, maker-scaffold06799-augustus-gene-0.22, maker-scaffold06835-augustus-gene-0.15,
maker-scaffold06835-snap-gene-0.19, maker-scaffold06900-augustus-gene-0.12, maker-scaffold06900-snap-gene-0.16, maker-scaffold06968-snap-gene-0.18, maker-scaffold06972-augustus-gene-0.4, maker-scaffold06980-augustus-gene-0.6, maker-scaffold06985-augustus-gene-0.4, maker-scaffold07006-snap-gene-0.15, maker-scaffold07010-augustus-gene-0.16, maker-scaffold07044-snap-gene-0.11, maker-scaffold07053-augustus-gene-0.16, maker-scaffold07057-snap-gene-0.12, maker-scaffold07066-augustus-gene-0.15, maker-scaffold07068-augustus-gene-0.13, maker-scaffold07113-snap-gene-0.15, maker-scaffold07122-augustus-gene-0.12, maker-scaffold07161-snap-gene-0.15, maker-scaffold07178-augustus-gene-0.12, maker-scaffold07192-snap-gene-0.15, maker-scaffold07214-augustus-gene-0.11, maker-scaffold07217-augustus-gene-0.11, maker-scaffold07219-augustus-gene-0.9, maker-scaffold07252-snap-gene-0.17, maker-scaffold07261-snap-gene-0.9, maker-scaffold07285-augustus-gene-0.10,
maker-scaffold07307-snap-gene-0.13, maker-scaffold07339-augustus-gene-0.7, maker-scaffold07372-snap-gene-0.9, maker-scaffold07387-snap-gene-0.17, maker-scaffold07420-augustus-gene-0.8, maker-scaffold07437-augustus-gene-0.9, maker-scaffold07442-augustus-gene-0.15, maker-scaffold07443-augustus-gene-0.7, maker-scaffold07451-augustus-gene-0.8, maker-scaffold07459-augustus-gene-0.8, maker-scaffold07463-augustus-gene-0.11, maker-scaffold07473-snap-gene-0.12, maker-scaffold07478-augustus-gene-0.12, maker-scaffold07495-snap-gene-0.14, maker-scaffold07528-augustus-gene-0.20, maker-scaffold07572-augustus-gene-0.13, maker-scaffold07576-augustus-gene-0.12, maker-scaffold07595-augustus-gene-0.9, maker-scaffold07599-augustus-gene-0.6, maker-scaffold07600-snap-gene-0.14, maker-scaffold07612-augustus-gene-0.6, maker-scaffold07626-snap-gene-0.7, maker-scaffold07666-snap-gene-0.15, maker-scaffold07695-augustus-gene-0.18, maker-scaffold07728-snap-gene-0.13,
maker-scaffold07732-augustus-gene-0.4, maker-scaffold07758-augustus-gene-0.10, maker-scaffold07766-augustus-gene-0.10, maker-scaffold07767-augustus-gene-0.5, maker-scaffold07778-snap-gene-0.20, maker-scaffold07825-snap-gene-0.10, maker-scaffold07833-snap-gene-0.15, maker-scaffold07840-snap-gene-0.12, maker-scaffold07847-augustus-gene-0.7, maker-scaffold07860-augustus-gene-0.8, maker-scaffold07864-augustus-gene-0.21, maker-scaffold07867-snap-gene-0.24, maker-scaffold07888-snap-gene-0.13, maker-scaffold07970-augustus-gene-0.6, maker-scaffold07974-augustus-gene-0.6, maker-scaffold08026-snap-gene-0.14, maker-scaffold08029-snap-gene-0.17, maker-scaffold08031-augustus-gene-0.5, maker-scaffold08043-augustus-gene-0.8, maker-scaffold08052-augustus-gene-0.5, maker-scaffold08054-augustus-gene-0.8, maker-scaffold08067-augustus-gene-0.9, maker-scaffold08098-snap-gene-0.6, maker-scaffold08111-snap-gene-0.10, maker-scaffold08173-snap-gene-0.10,
maker-scaffold08186-snap-gene-0.11, maker-scaffold08196-snap-gene-0.10, maker-scaffold08197-augustus-gene-0.9, maker-scaffold08237-snap-gene-0.16, maker-scaffold08239-snap-gene-0.14, maker-scaffold08254-augustus-gene-0.9, maker-scaffold08261-augustus-gene-0.12, maker-scaffold08270-snap-gene-0.15, maker-scaffold08272-snap-gene-0.6, maker-scaffold08277-augustus-gene-0.8, maker-scaffold08279-snap-gene-0.14, maker-scaffold08320-augustus-gene-0.13, maker-scaffold08332-augustus-gene-0.9, maker-scaffold08378-snap-gene-0.8, maker-scaffold08382-augustus-gene-0.4, maker-scaffold08405-augustus-gene-0.11, maker-scaffold08419-snap-gene-0.9, maker-scaffold08440-augustus-gene-0.9, maker-scaffold08460-augustus-gene-0.4, maker-scaffold08468-snap-gene-0.15, maker-scaffold08539-snap-gene-0.14, maker-scaffold08547-augustus-gene-0.10, maker-scaffold08561-snap-gene-0.13, maker-scaffold08594-snap-gene-0.10, maker-scaffold08655-snap-gene-0.5
